Iron-sulfur cluster biosynthesis in Lodderomyces metapsilosis

Class: Cofactor biosynthesis. Proteins placed by automatic annotation (unreviewed entries).

Other members. Genes: I9W82_003216 (A0A8H8DB45)
